Molybdopterin biosynthesis in Prolemur simus

Class: Cofactor biosynthesis. Proteins placed by automatic annotation (unreviewed entries).

Member: molybdopterin synthase (EC 2.8.1.12). Genes: MOCS2 (A0A8C8YI53)
  2 [molybdopterin-synthase sulfur-carrier protein]-C-terminal-Gly-aminoethanethioate + cyclic pyranopterin phosphate + H2O = molybdopterin + 2 [molybdopterin-synthase sulfur-carrier protein]-C-terminal Gly-Gly + 2 H(+) [RHEA:26333]
Member: molybdopterin molybdotransferase (EC 2.10.1.1); molybdopterin adenylyltransferase (EC 2.7.7.75). Genes: GPHN (A0A8C8ZHU7)
  adenylyl-molybdopterin + molybdate = Mo-molybdopterin + AMP + H(+) [RHEA:35047]
  molybdopterin + ATP + H(+) = adenylyl-molybdopterin + diphosphate [RHEA:31331]
Member: molybdopterin-synthase adenylyltransferase (EC 2.7.7.80); molybdopterin synthase sulfurtransferase (EC 2.8.1.11). Genes: MOCS3 (A0A8C8ZFP0)
  [molybdopterin-synthase sulfur-carrier protein]-C-terminal Gly-Gly + ATP + H(+) = [molybdopterin-synthase sulfur-carrier protein]-C-terminal Gly-Gly-AMP + diphosphate [RHEA:43616]
  [molybdopterin-synthase sulfur-carrier protein]-C-terminal Gly-Gly-AMP + S-sulfanyl-L-cysteinyl-[cysteine desulfurase] + AH2 = [molybdopterin-synthase sulfur-carrier protein]-C-terminal-Gly-aminoethanethioate + L-cysteinyl-[cysteine desulfurase] + A + AMP + 2 H(+) [RHEA:48612]
Member: cyclic pyranopterin monophosphate synthase (EC 4.6.1.17). Genes: MOCS1 (A0A8C8Z377)
  (8S)-3',8-cyclo-7,8-dihydroguanosine 5'-triphosphate = cyclic pyranopterin phosphate + diphosphate [RHEA:49580]
Other members. Genes: MOCS2 (A0A8C8YI60), GPHN (A0A8C8ZMB0)
